L-phenylalanine degradation in Mesorhizobium wenxiniae

Class: Amino-acid degradation. Proteins placed by automatic annotation (unreviewed entries).

Sub-pathway: acetoacetate and fumarate from L-phenylalanine
Step 1 of 6: phenylalanine 4-monooxygenase (EC 1.14.16.1). Genes: phhA (CIT31_03930, A0A271KNC7)
  (6R)-L-erythro-5,6,7,8-tetrahydrobiopterin + L-phenylalanine + O2 = (4aS,6R)-4a-hydroxy-L-erythro-5,6,7,8-tetrahydrobiopterin + L-tyrosine [RHEA:20273]
Step 4 of 6: homogentisate 1,2-dioxygenase (EC 1.13.11.5). Genes: hmgA (CIT31_31980, A0A271K857)
  homogentisate + O2 = 4-maleylacetoacetate + H(+) [RHEA:15449]
